One subsystem of AGORA2 Salmonella bongori BCW 1556, a genome-scale metabolic model of Salmonella bongori BCW 1556, version 2.01: 19 reactions and 26 genes.

- Citrate <-> cis-Aconitate + Water in the cytosol. aconitase (half-reaction A, Citrate hydro-lyase) (EC 4.2.1.3), encoded by (AJK17_RS11045 or AJK17_RS11050) or ((AJK17_RS14930 or AJK17_RS11045) and AJK17_RS14930).
- cis-Aconitate + Water <-> Isocitrate in the cytosol. aconitase (half-reaction B, Isocitrate hydro-lyase) (EC 4.2.1.3), encoded by (AJK17_RS11050 or AJK17_RS11045) or (AJK17_RS14930 and (AJK17_RS14930 or AJK17_RS11045)).
- Isocitrate -> glyoxylate + Succinate in the cytosol. Isocitrate lyase (EC 4.1.3.1), encoded by AJK17_RS05120.
- Flavin adenine dinucleotide oxidized + Succinate <-> Flavin adenine dinucleotide reduced + Fumarate in the cytosol. succinate dehydrogenase (EC 1.3.5.2), encoded by AJK17_RS19610 or AJK17_RS19605 or (unknown gene and (AJK17_RS19595 or AJK17_RS02490) and (AJK17_RS02495 or AJK17_RS19600)) or AJK17_RS02480 or AJK17_RS02485.
- Fumarate + Menaquinol 8 -> Menaquinone 8 + Succinate in the cytosol. fumarate reductase (EC 1.3.99.1), encoded by (AJK17_RS19600 or AJK17_RS02495) or (unknown gene and AJK17_RS19610 and AJK17_RS02485 and AJK17_RS19605 and AJK17_RS02480 and unknown gene) or ((AJK17_RS19595 or AJK17_RS02490) and (AJK17_RS02495 or AJK17_RS19600)).
- Ubiquinone-8 + Succinate -> Fumarate + Ubiquinol-8 in the cytosol. succinate dehydrogenase (irreversible) (EC 1.3.5.2), encoded by (AJK17_RS19600 or AJK17_RS02495) or (unknown gene and AJK17_RS19605 and AJK17_RS02485 and AJK17_RS19610 and AJK17_RS02480 and unknown gene) or ((AJK17_RS02495 or AJK17_RS19600) and (AJK17_RS19595 or AJK17_RS02490)).
- 2-Demethylmenaquinol 8 + Fumarate -> 2-Demethylmenaquinone 8 + Succinate in the cytosol. fumarate reductase (EC 1.3.99.1), encoded by (AJK17_RS02495 or AJK17_RS19600) or (unknown gene and AJK17_RS19605 and AJK17_RS02485 and AJK17_RS19610 and unknown gene and AJK17_RS02480) or ((AJK17_RS02495 or AJK17_RS19600) and (AJK17_RS02490 or AJK17_RS19595)).
- ATP + Coenzyme A + Succinate <-> ADP + hydrogenphosphate + Succinyl-CoA in the cytosol. succinyl-CoA synthetase (ADP-forming) (EC 6.2.1.5), encoded by AJK17_RS19575 and AJK17_RS19580.
- dihydrolipoamide + Succinyl-CoA -> S-Succinyldihydrolipoamide + Coenzyme A in the cytosol. succinyl-CoA:enzyme N6-(dihydrolipoyl)lysine S-succinyltransferase, irreversible, encoded by AJK17_RS19585.
- 3-Carboxy-1-hydroxypropyl-ThPP + lipoamide <-> S-Succinyldihydrolipoamide + Thiamine diphosphate in the cytosol. 3-Carboxy-1-hydroxypropyl-ThPP:lipoamide (EC 1.2.4.2), encoded by AJK17_RS19590.
- 2-Oxoglutarate + proton + Thiamine diphosphate -> 3-Carboxy-1-hydroxypropyl-ThPP + Carbon dioxide in the cytosol. 2-oxoglutarate dehydrogenase (EC 1.2.4.2), encoded by AJK17_RS19590.
- Fumarate + Ubiquinol-8 -> Ubiquinone-8 + Succinate in the cytosol. fumarate reductase (EC 1.3.99.1), no gene assigned.
- Fumarate + Water <-> L-malate in the cytosol. Fumarase (EC 4.2.1.2), encoded by AJK17_RS12485 or AJK17_RS09465 or AJK17_RS12490.
- L-malate + Nicotinamide adenine dinucleotide <-> proton + Nicotinamide adenine dinucleotide - reduced + Oxaloacetate in the cytosol. Malate Dehydrogenase (EC 1.1.1.299, 1.1.1.37), encoded by AJK17_RS15985.
- Citrate + Coenzyme A + proton <-> Acetyl-CoA + Water + Oxaloacetate in the cytosol. Oxaloacetate synthase, reversible (EC 2.3.3.1, 2.3.3.3, 4.1.3.7), encoded by AJK17_RS19625.
- ATP + Oxaloacetate -> ADP + Carbon dioxide + Phosphoenolpyruvate in the cytosol. phosphoenolpyruvate carboxykinase (EC 4.1.1.49), encoded by AJK17_RS18060.
- L-malate + Nicotinamide adenine dinucleotide -> Carbon dioxide + Nicotinamide adenine dinucleotide - reduced + Pyruvate in the cytosol. malic enzyme (NAD) (EC 1.1.1.38), encoded by AJK17_RS07925.
- Citrate -> Acetate + Oxaloacetate in the cytosol. Citrate Lyase (EC 4.1.3.6), encoded by AJK17_RS08950 or AJK17_RS08955 or AJK17_RS08945.
- Flavin adenine dinucleotide reduced + Ubiquinone-8 <-> Flavin adenine dinucleotide oxidized + Ubiquinol-8 in the cytosol. succinate dehyrdogenase (EC 1.3.99.1), encoded by ((AJK17_RS19595 or AJK17_RS02490) and (AJK17_RS19600 or AJK17_RS02495)) or AJK17_RS19610 or AJK17_RS19605.

Subsystem: Citric acid cycle